RNA processing > RNA modification > methylthiolation
Chlamydomonas reinhardtii, MapMan bin assignment (PLAZA 5.0)

Identifier: 16.5.6
Parent bin: RNA processing > RNA modification
Child terms with annotated genes: RNA processing > RNA modification > methylthiolation > tRNA methylthiotransferase (1)

RNA processing > RNA modification > methylthiolation > tRNA methylthiotransferase (1):
CHLRE_03g149300v5
